Thiamine biosynthesis

Organism: Glycine max
Source: Plant Reactome R-GMA-1119629; GO: thiamine biosynthetic process (GO:0009228)

Inferred computationally, by protein orthology, from the curated rice pathway; names of forms and residue numbers follow that pathway's proteins.

Parent pathway: Cofactor biosyntheses

Steps, following the curated links (steps without a link are placed after those that make their inputs):

Step 1. phosphomethylpyrimidine kinase
Equation: hydroxymethylpyrimidine phosphate + ATP -> 4-amino-5-hydroxymethyl-2-methylpyrimidine-pyrophosphate + ADP
Takes place in: cytosol
Catalyst: Homologues of phosphomethylpyrimidine kinase/thiamin-phosphate pyrophosphorylase (LOC_OS12G09000.1), phosphomethylpyrimidine kinase activity (EC 2.7.4.7)
Where:
  hydroxymethylpyrimidine phosphate = 4-amino-2-methyl-5-phosphooxymethylpyrimidine
  4-amino-5-hydroxymethyl-2-methylpyrimidine-pyrophosphate = 4-amino-2-methyl-5-diphosphooxymethylpyrimidine
  Homologues of phosphomethylpyrimidine kinase/thiamin-phosphate pyrophosphorylase (LOC_OS12G09000.1) = any of LOC100811722, LOC100817332
Followed by: step 2

Step 2. thiamine-phosphate diphosphorylase
Equation: 4-methyl-5-(beta-hydroxyethyl)thiazole phosphate + 4-amino-5-hydroxymethyl-2-methylpyrimidine-pyrophosphate -> TMP + PPi
Takes place in: cytosol
Catalyst: Homologues of phosphomethylpyrimidine kinase/thiamin-phosphate pyrophosphorylase (LOC_OS12G09000.1), thiamine-phosphate diphosphorylase activity (EC 2.5.1.3)
Where:
  4-methyl-5-(beta-hydroxyethyl)thiazole phosphate = 4-methyl-5-(2-phosphonooxyethyl)thiazole
  TMP = thiamine(1+) monophosphate

Step 3. 1-deoxy-D-xylulose-5-phosphate synthase
Equation: D-glyceraldehyde-3-phosphate + PYR -> 1-deoxy-D-xylulose 5-phosphate + CO2
Takes place in: cytosol
Catalyst: 1-deoxy-D-xylulose-5-phosphate synthase, 1-deoxy-D-xylulose-5-phosphate synthase activity (EC 2.2.1.7)
Where:
  D-glyceraldehyde-3-phosphate = glyceraldehyde 3-phosphate
  PYR = pyruvate
  1-deoxy-D-xylulose-5-phosphate synthase = any of Homologues of transketolase (LOC_OS05G33840.1), Homologues of transketolase (LOC_OS06G05100.1)
  Homologues of transketolase (LOC_OS05G33840.1) = any of LOC100819373, LOC100789279, GLYMA_07G252600, LOC100776569
  Homologues of transketolase (LOC_OS06G05100.1) = any of LOC100793268, LOC100787937
Leads on, in another pathway, to: 2-C-methyl-D-erythritol-4-phosphate+NADP+->1-deoxy-D-xylulose 5-phosphate+NADPH (in Methylerythritol phosphate pathway)

Genes (8): GLYMA_07G252600, LOC100776569, LOC100787937, LOC100789279, LOC100793268, LOC100811722, LOC100817332, LOC100819373